Organism: Citrus clementina
Source: MapMan bin assignment (PLAZA 5.0)

Genes assigned to this bin (1):
- LOC18049929 (protein CHROMATIN REMODELING 8)

MapMan bin: DNA damage response > nucleotide excision repair (NER) > transcription-coupled nucleotide excision repair (TC-NER) > DNA repair protein (CSB/ERCC6)
Identifier: 14.6.2.2
Parent bin: DNA damage response > nucleotide excision repair (NER) > transcription-coupled nucleotide excision repair (TC-NER)
